# RNA processing > pre-mRNA splicing > spliceosome assembly and disassembly > Intron-Lariat Spliceosome (ILS) complex > helicase component Prp43

Organism: Prasinoderma coloniale
Source: MapMan bin assignment (PLAZA 5.0)

Genes assigned to this bin (1):
- PRCOL_00002899

Identifier: 16.2.7.3.3
Parent bin: RNA processing > pre-mRNA splicing > spliceosome assembly and disassembly > Intron-Lariat Spliceosome (ILS) complex
